L-proline biosynthesis in Brachypodius melanocephalos

Class: Amino-acid biosynthesis. Proteins placed by automatic annotation (unreviewed entries).

Sub-pathway: L-glutamate 5-semialdehyde from L-glutamate
Step 2 of 2: glutamate-5-semialdehyde dehydrogenase (EC 1.2.1.41); glutamate 5-kinase (EC 2.7.2.11). Genes: Aldh18a1 (BRAATR_R03131, A0A7K7LX60)
  L-glutamate 5-semialdehyde + phosphate + NADP(+) = L-glutamyl 5-phosphate + NADPH + H(+) [RHEA:19541]
  L-glutamate + ATP = L-glutamyl 5-phosphate + ADP [RHEA:14877]

Sub-pathway: L-glutamate 5-semialdehyde from L-ornithine
Step 1 of 1: ornithine aminotransferase (EC 2.6.1.13). Genes: Oat (BRAATR_R00753, A0A7K7LWF1)
  a 2-oxocarboxylate + L-ornithine = L-glutamate 5-semialdehyde + an L-alpha-amino acid [RHEA:13877]
  L-ornithine + 2-oxoglutarate = L-glutamate 5-semialdehyde + L-glutamate [RHEA:25160]

Sub-pathway: L-proline from L-glutamate 5-semialdehyde
Step 1 of 1: pyrroline-5-carboxylate reductase (EC 1.5.1.2). Genes: Pycr2 (BRAATR_R09538, A0A7K7M9J1)
  L-proline + NAD(+) = (S)-1-pyrroline-5-carboxylate + NADH + 2 H(+) [RHEA:14105]
  L-proline + NADP(+) = (S)-1-pyrroline-5-carboxylate + NADPH + 2 H(+) [RHEA:14109]
Step 1 of 1: pyrroline-5-carboxylate reductase (EC 1.5.1.2). Genes: Pycr3 (BRAATR_R06841, A0A7K7M037)
  L-proline + NADP(+) = (S)-1-pyrroline-5-carboxylate + NADPH + 2 H(+) [RHEA:14109]
  L-proline + NAD(+) = (S)-1-pyrroline-5-carboxylate + NADH + 2 H(+) [RHEA:14105]
